MapMan bin: Protein modification > glycosylation > N-linked glycosylation > dolichol-phosphate-linked oligosaccharide precursor assembly > alpha-1,2 glucosyltransferase (ALG10)
Species: Actinidia chinensis
Database: MapMan bin assignment (PLAZA 5.0)
Identifier: 18.1.1.4.11
Parent bin: Protein modification > glycosylation > N-linked glycosylation > dolichol-phosphate-linked oligosaccharide precursor assembly

Genes assigned to this bin (1):
- Actinidia26464
